Tricarboxylic acid cycle in Spongiactinospora gelatinilytica

Class: Carbohydrate metabolism. Proteins placed by automatic annotation (unreviewed entries).

Sub-pathway: (S)-malate from fumarate
Step 1 of 1: fumarate hydratase (EC 4.2.1.2). Genes: aspA (C1I98_37800, A0A2W2E6C3)
  (S)-malate = fumarate + H2O [RHEA:12460]

Sub-pathway: isocitrate from oxaloacetate
Step 1 of 2: citrate synthase (unknown stereospecificity) (EC 2.3.3.16); citrate (Si)-synthase (EC 2.3.3.1). Genes: C1I98_35375 (A0A2W2FRV1)
  oxaloacetate + acetyl-CoA + H2O = citrate + CoA + H(+) [RHEA:16845]
Step 2 of 2: aconitate hydratase (EC 4.2.1.3). Genes: acnA (C1I98_15560, A0A2W2GSG9)
  citrate = D-threo-isocitrate [RHEA:10336]

Sub-pathway: succinyl-CoA from 2-oxoglutarate (dehydrogenase route)
Step 1 of 1: dihydrolipoyllysine-residue succinyltransferase (EC 2.3.1.61); oxoglutarate dehydrogenase (succinyl-transferring) (EC 1.2.4.2). Genes: kgd (C1I98_31565, A0A2W2EZ77)
  N(6)-[(R)-dihydrolipoyl]-L-lysyl-[protein] + succinyl-CoA = N(6)-[(R)-S(8)-succinyldihydrolipoyl]-L-lysyl-[protein] + CoA [RHEA:15213]
  N(6)-[(R)-lipoyl]-L-lysyl-[protein] + 2-oxoglutarate + H(+) = N(6)-[(R)-S(8)-succinyldihydrolipoyl]-L-lysyl-[protein] + CO2 [RHEA:12188]

Sub-pathway: succinate from succinyl-CoA (ligase route)
Step 1 of 1: succinate--CoA ligase (ADP-forming) (EC 6.2.1.5); succinate--CoA ligase (GDP-forming) (EC 6.2.1.4). Genes: sucD (C1I98_21470, A0A2W2GVM2), sucC (C1I98_21465, A0A2W2H4Z2)
  succinate + ATP + CoA = succinyl-CoA + ADP + phosphate [RHEA:17661]
  GTP + succinate + CoA = succinyl-CoA + GDP + phosphate [RHEA:22120]

Not placed at a step:
Other members. Genes: C1I98_20120 (A0A2W2G234)
